NAD(+) biosynthesis in Mycobacterium riyadhense

Class: Cofactor biosynthesis. Proteins placed by automatic annotation (unreviewed entries).

Sub-pathway: iminoaspartate from L-aspartate (oxidase route)
Step 1 of 1: L-aspartate oxidase (EC 1.4.3.16). Genes: AWC22_25445 (A0A1X2C1X0)
  L-aspartate + O2 = iminosuccinate + H2O2 [RHEA:25876]

Sub-pathway: nicotinate D-ribonucleotide from nicotinate
Step 1 of 1: nicotinate phosphoribosyltransferase (EC 6.3.4.21). Genes: AWC22_01745 (A0A1X2C6V1)
  5-phospho-alpha-D-ribose 1-diphosphate + nicotinate + ATP + H2O = nicotinate beta-D-ribonucleotide + ADP + phosphate + diphosphate [RHEA:36163]

Sub-pathway: quinolinate from iminoaspartate
Step 1 of 1: quinolinate synthase (EC 2.5.1.72). Genes: nadA (AWC22_25450, A0A1X2C231)
  iminosuccinate + dihydroxyacetone phosphate = quinolinate + phosphate + 2 H2O + H(+) [RHEA:25888]

Sub-pathway: nicotinate D-ribonucleotide from quinolinate
Step 1 of 1: nicotinate-nucleotide diphosphorylase (carboxylating) (EC 2.4.2.19). Genes: AWC22_25440 (A0A1X2C237)
  nicotinate beta-D-ribonucleotide + CO2 + diphosphate = quinolinate + 5-phospho-alpha-D-ribose 1-diphosphate + 2 H(+) [RHEA:12733]

Sub-pathway: deamido-NAD(+) from nicotinate D-ribonucleotide
Step 1 of 1: nicotinate-nucleotide adenylyltransferase (EC 2.7.7.18). Genes: nadD (AWC22_19940, A0A1X2CRG6)
  nicotinate beta-D-ribonucleotide + ATP + H(+) = deamido-NAD(+) + diphosphate [RHEA:22860]

Sub-pathway: NAD(+) from deamido-NAD(+) (L-Gln route)
Step 1 of 1: NAD(+) synthase (glutamine-hydrolyzing) (EC 6.3.5.1). Genes: nadE (AWC22_20060, A0A1X2CRI1)
  deamido-NAD(+) + L-glutamine + ATP + H2O = L-glutamate + AMP + diphosphate + NAD(+) + H(+) [RHEA:24384]
